Purine metabolism - Dactylosporangium roseum
KEGG pathway dros00230
Organism: Dactylosporangium roseum (Prokaryotes > Bacteria > Actinomycetota > Dactylosporangium)
Genes are placed on KEGG's reference pathway by orthology. The organism may not use every step.
Only part of this genome's gene assignments is listed here.
Class: Metabolism > Nucleotide metabolism

## De novo purine biosynthesis, PRPP + glutamine => IMP (module M00048, complete in this genome)
(1) 5-Phospho-alpha-D-ribose 1-diphosphate + L-Glutamine => 5-Phosphoribosylamine. Reaction R01072.
(2) 5-Phosphoribosylamine => 5'-Phosphoribosylglycinamide. ATP + 5-Phosphoribosylamine + Glycine <=> ADP + Orthophosphate + 5'-Phosphoribosylglycinamide (R04144, EC 6.3.4.13). Catalysed by phosphoribosylamine---glycine ligase: purD (Drose_37910).
(3) 5'-Phosphoribosylglycinamide => 5'-Phosphoribosyl-N-formylglycinamide. Reaction R04325 or R06974.
(4) 5'-Phosphoribosyl-N-formylglycinamide => 2-(Formamido)-N1-(5'-phosphoribosyl)acetamidine. ATP + 5'-Phosphoribosyl-N-formylglycinamide + L-Glutamine + H2O <=> ADP + Orthophosphate + 2-(Formamido)-N1-(5'-phosphoribosyl)acetamidine + L-Glutamate (R04463, EC 6.3.5.3). Catalysed by phosphoribosylformylglycinamidine synthase subunit PurS: purS (Drose_36830); phosphoribosylformylglycinamidine synthase subunit PurQ / glutaminase: purQ (Drose_36825); phosphoribosylformylglycinamidine synthase subunit PurL: purL (Drose_36820).
(5) 2-(Formamido)-N1-(5'-phosphoribosyl)acetamidine => Aminoimidazole ribotide. Reaction R04208.
(6) Aminoimidazole ribotide => 5-Carboxyamino-1-(5-phospho-D-ribosyl)imidazole. Reaction R07404.
(7) 5-Carboxyamino-1-(5-phospho-D-ribosyl)imidazole <=> 1-(5-Phospho-D-ribosyl)-5-amino-4-imidazolecarboxylate (R07405, EC 5.4.99.18). Catalysed by 5-(carboxyamino)imidazole ribonucleotide mutase: purE (Drose_33260).
(8) 1-(5-Phospho-D-ribosyl)-5-amino-4-imidazolecarboxylate <=> 1-(5'-Phosphoribosyl)-5-amino-4-(N-succinocarboxamide)-imidazole. Reaction R04591.
(9) 1-(5'-Phosphoribosyl)-5-amino-4-(N-succinocarboxamide)-imidazole <=> 1-(5'-Phosphoribosyl)-5-amino-4-imidazolecarboxamide. 1-(5'-Phosphoribosyl)-5-amino-4-(N-succinocarboxamide)-imidazole <=> Fumarate + 1-(5'-Phosphoribosyl)-5-amino-4-imidazolecarboxamide (R04559, EC 4.3.2.2). Catalysed by adenylosuccinate lyase: Drose_36835.
(10) 1-(5'-Phosphoribosyl)-5-amino-4-imidazolecarboxamide => 1-(5'-Phosphoribosyl)-5-formamido-4-imidazolecarboxamide. 10-Formyltetrahydrofolate + 1-(5'-Phosphoribosyl)-5-amino-4-imidazolecarboxamide <=> Tetrahydrofolate + 1-(5'-Phosphoribosyl)-5-formamido-4-imidazolecarboxamide (R04560, EC 2.1.2.3). Catalysed by phosphoribosylaminoimidazolecarboxamide formyltransferase / IMP cyclohydrolase: purH (Drose_33685).
(11) 1-(5'-Phosphoribosyl)-5-formamido-4-imidazolecarboxamide <=> IMP. IMP + H2O <=> 1-(5'-Phosphoribosyl)-5-formamido-4-imidazolecarboxamide (R01127, EC 3.5.4.10). Catalysed by phosphoribosylaminoimidazolecarboxamide formyltransferase / IMP cyclohydrolase: purH.

## Purine degradation, xanthine => urea (module M00546, complete in this genome)
(1) Xanthine => Urate. Xanthine + NAD+ + H2O <=> Urate + NADH + H+ (R02103, EC 1.17.1.4). Catalysed by xanthine dehydrogenase YagS FAD-binding subunit: Drose_21170; xanthine dehydrogenase YagT iron-sulfur-binding subunit: Drose_21165.
(2) Urate => 5-Hydroxyisourate. Urate + Oxygen + H2O <=> 5-Hydroxyisourate + Hydrogen peroxide (R02106, EC 1.7.3.3). Catalysed by urate oxidase: pucL (Drose_11010), pucL (Drose_25530).
(3) 5-Hydroxyisourate => 5-Hydroxy-2-oxo-4-ureido-2,5-dihydro-1H-imidazole-5-carboxylate. 5-Hydroxyisourate + H2O <=> 5-Hydroxy-2-oxo-4-ureido-2,5-dihydro-1H-imidazole-5-carboxylate (R06601, EC 3.5.2.17). Catalysed by 5-hydroxyisourate hydrolase: uraH (Drose_11005), uraH (Drose_25435).
(4) 5-Hydroxy-2-oxo-4-ureido-2,5-dihydro-1H-imidazole-5-carboxylate => (S)-Allantoin. 5-Hydroxy-2-oxo-4-ureido-2,5-dihydro-1H-imidazole-5-carboxylate <=> (S)-Allantoin + CO2 (R06604, EC 4.1.1.97). Catalysed by 2-oxo-4-hydroxy-4-carboxy-5-ureidoimidazoline decarboxylase: uraD (Drose_11000), uraD (Drose_25440).
(5) (S)-Allantoin <=> Allantoate. Reaction R02425.
(6) Allantoate <=> Urea. Reaction R02422.

## Adenine ribonucleotide biosynthesis, IMP => ADP,ATP (module M00049, complete in this genome)
(1) IMP => N6-(1,2-Dicarboxyethyl)-AMP. Reaction R01135.
(2) N6-(1,2-Dicarboxyethyl)-AMP => AMP. N6-(1,2-Dicarboxyethyl)-AMP <=> Fumarate + AMP (R01083, EC 4.3.2.2). Catalysed by adenylosuccinate lyase: Drose_36835.
(3) AMP <=> ADP. ATP + AMP <=> 2 ADP (R00127, EC 2.7.4.3). Catalysed by adenylate kinase: Drose_19850.
(4) ADP <=> ATP. ATP + NDP <=> ADP + Nucleoside triphosphate (R00331, EC 2.7.4.6). Catalysed by nucleoside-diphosphate kinase: ndk (Drose_06840), ndk (Drose_32185).

## Adenine ribonucleotide degradation, AMP => Urate (module M00958, partly present)
(1) AMP => IMP. Reaction R00181.
(2) IMP => Inosine. IMP + H2O <=> Inosine + Orthophosphate (R01126, EC 3.1.3.5). Catalysed by 5'/3'-nucleotidase: Drose_08645, Drose_22925.
(3) From the substrate of step 1: AMP => Adenosine. AMP + H2O <=> Adenosine + Orthophosphate (R00183, EC 3.1.3.5). Catalysed by 5'/3'-nucleotidase: Drose_08645, Drose_22925.
(4) Adenosine => Inosine. Adenosine + H2O <=> Inosine + Ammonia (R01560, EC 3.5.4.4). Catalysed by adenosine deaminase: Drose_03970.
(5) Inosine <=> Hypoxanthine. Inosine + Orthophosphate <=> Hypoxanthine + alpha-D-Ribose 1-phosphate (R01863, EC 2.4.2.1). Catalysed by purine-nucleoside phosphorylase: deoD (Drose_35640).
(6) Hypoxanthine => Xanthine. Hypoxanthine + NAD+ + H2O <=> Xanthine + NADH + H+ (R01768, EC 1.17.1.4). Catalysed by xanthine dehydrogenase YagS FAD-binding subunit: Drose_21170; xanthine dehydrogenase YagT iron-sulfur-binding subunit: Drose_21165.
(7) Xanthine => Urate. Reaction R02103 (Drose_21170, Drose_21165), as in step 1 of module M00546.

## Guanine ribonucleotide biosynthesis, IMP => GDP,GTP (module M00050, partly present)
(1) IMP => Xanthosine 5'-phosphate. Reaction R01130.
(2) Xanthosine 5'-phosphate => GMP. ATP + Xanthosine 5'-phosphate + Ammonia <=> AMP + Diphosphate + GMP (R01230, EC 6.3.5.2). Catalysed by GMP synthase (glutamine-hydrolysing): guaA (Drose_33780). Alternatively: ATP + Xanthosine 5'-phosphate + L-Glutamine + H2O <=> AMP + Diphosphate + GMP + L-Glutamate (R01231, EC 6.3.5.2). Catalysed by GMP synthase (glutamine-hydrolysing): guaA.
(3) GMP <=> GDP. Reaction R00332.
(4) GDP <=> GTP. ATP + GDP <=> ADP + GTP (R00330, EC 2.7.4.6). Catalysed by nucleoside-diphosphate kinase: ndk.

## Guanine ribonucleotide degradation, GMP => Urate (module M00959, partly present)
(1) GMP => Guanosine. GMP + H2O <=> Guanosine + Orthophosphate (R01227, EC 3.1.3.5). Catalysed by 5'/3'-nucleotidase: Drose_08645, Drose_22925.
(2) Guanosine <=> Guanine. Guanosine + Orthophosphate <=> Guanine + alpha-D-Ribose 1-phosphate (R02147, EC 2.4.2.1). Catalysed by purine-nucleoside phosphorylase: deoD.
(3) Guanine => Xanthine. Reaction R01676.
(4) Xanthine => Urate. Reaction R02103 (Drose_21170, Drose_21165), as in step 1 of module M00546.

## Further reactions
1-(5'-Phosphoribosyl)-5-amino-4-imidazolecarboxamide <=> 5-Amino-4-imidazolecarboxyamide. 1-(5'-Phosphoribosyl)-5-amino-4-imidazolecarboxamide + Diphosphate <=> 5-Amino-4-imidazolecarboxyamide + 5-Phospho-alpha-D-ribose 1-diphosphate (R04378, EC 2.4.2.7). Catalysed by adenine phosphoribosyltransferase: Drose_18160, Drose_27830.
Hypoxanthine => IMP. IMP + Diphosphate <=> Hypoxanthine + 5-Phospho-alpha-D-ribose 1-diphosphate (R01132, EC 2.4.2.8). Catalysed by hypoxanthine phosphoribosyltransferase: hpt (Drose_02605).
Adenine <=> Deoxyadenosine. Deoxyadenosine + Orthophosphate <=> Adenine + 2-Deoxy-D-ribose 1-phosphate (R02557, EC 2.4.2.1). Catalysed by purine-nucleoside phosphorylase: deoD.
dAMP <=> dADP. ATP + dAMP <=> ADP + dADP (R01547, EC 2.7.4.3). Catalysed by adenylate kinase: Drose_19850.
dADP <=> dATP. ATP + dADP <=> ADP + dATP (R01137, EC 2.7.4.6). Catalysed by nucleoside-diphosphate kinase: ndk.
dAMP <=> Deoxyadenosine. dAMP + H2O <=> Deoxyadenosine + Orthophosphate (R02088, EC 3.1.3.5). Catalysed by 5'/3'-nucleotidase: Drose_08645, Drose_22925.
Deoxyadenosine => Deoxyinosine. Deoxyadenosine + H2O <=> Deoxyinosine + Ammonia (R02556, EC 3.5.4.4). Catalysed by adenosine deaminase: Drose_03970.
Deoxyinosine <=> Hypoxanthine. Deoxyinosine + Orthophosphate <=> Hypoxanthine + 2-Deoxy-D-ribose 1-phosphate (R02748, EC 2.4.2.1). Catalysed by purine-nucleoside phosphorylase: deoD.
AMP <=> Adenine. AMP + Diphosphate <=> Adenine + 5-Phospho-alpha-D-ribose 1-diphosphate (R00190, EC 2.4.2.7). Catalysed by adenine phosphoribosyltransferase: Drose_18160, Drose_27830.
Adenosine <=> Adenine. Adenosine + Orthophosphate <=> Adenine + alpha-D-Ribose 1-phosphate (R01561, EC 2.4.2.1). Catalysed by purine-nucleoside phosphorylase: deoD.
Xanthine => Xanthosine 5'-phosphate. Xanthosine 5'-phosphate + Diphosphate <=> Xanthine + 5-Phospho-alpha-D-ribose 1-diphosphate (R02142, EC 2.4.2.8). Catalysed by hypoxanthine phosphoribosyltransferase: hpt.
Xanthosine 5'-phosphate => Xanthosine. Xanthosine 5'-phosphate + H2O <=> Xanthosine + Orthophosphate (R02719, EC 3.1.3.5). Catalysed by 5'/3'-nucleotidase: Drose_08645, Drose_22925.
Xanthosine <=> Xanthine. Xanthosine + Orthophosphate <=> Xanthine + alpha-D-Ribose 1-phosphate (R02297, EC 2.4.2.1). Catalysed by purine-nucleoside phosphorylase: deoD.
3',5'-Cyclic AMP => AMP. 3',5'-Cyclic AMP + H2O <=> AMP (R00191, EC 3.1.4.53). Catalysed by 3',5'-cyclic-AMP phosphodiesterase: Drose_11560.
Guanine => GMP. GMP + Diphosphate <=> Guanine + 5-Phospho-alpha-D-ribose 1-diphosphate (R01229, EC 2.4.2.8). Catalysed by hypoxanthine phosphoribosyltransferase: hpt.
dGDP <=> dGTP. ATP + dGDP <=> ADP + dGTP (R01857, EC 2.7.4.6). Catalysed by nucleoside-diphosphate kinase: ndk.
dGTP => dGMP. dGTP + H2O <=> dGMP + Diphosphate (R01855, EC 3.6.1.-). Catalysed by XTP/dITP diphosphohydrolase: rdgB (Drose_32595).
dGMP <=> Deoxyguanosine. dGMP + H2O <=> Deoxyguanosine + Orthophosphate (R01968, EC 3.1.3.5). Catalysed by 5'/3'-nucleotidase: Drose_08645, Drose_22925.
N6-Succino-2-amino-2'-deoxyadenylate => dZMP. N6-Succino-2-amino-2'-deoxyadenylate <=> dZMP + Fumarate (R12851, EC 4.3.2.2). Catalysed by adenylosuccinate lyase: Drose_36835.
dZDP => dZTP. dZDP + ATP <=> dZTP + ADP (R12853, EC 2.7.4.6). Catalysed by nucleoside-diphosphate kinase: ndk.
Deoxyguanosine <=> Guanine. Deoxyguanosine + Orthophosphate <=> Guanine + 2-Deoxy-D-ribose 1-phosphate (R01969, EC 2.4.2.1). Catalysed by purine-nucleoside phosphorylase: deoD.
IDP <=> ITP. ATP + IDP <=> ADP + ITP (R00722, EC 2.7.4.6). Catalysed by nucleoside-diphosphate kinase: ndk.
ITP => IMP. ITP + H2O <=> IMP + Diphosphate (R00720, EC 3.6.1.66). Catalysed by XTP/dITP diphosphohydrolase: rdgB.
alpha-D-Ribose 1-phosphate <=> D-Ribose 5-phosphate (R01057, EC 5.4.2.2). Catalysed by phosphoglucomutase: pgm (Drose_19830).
XTP => Xanthosine 5'-phosphate. XTP + H2O <=> Xanthosine 5'-phosphate + Diphosphate (R02720, EC 3.6.1.66). Catalysed by XTP/dITP diphosphohydrolase: rdgB.
dIDP <=> dITP. ATP + dIDP <=> ADP + dITP (R03530, EC 2.7.4.6). Catalysed by nucleoside-diphosphate kinase: ndk.
dITP => 2'-Deoxyinosine 5'-phosphate. dITP + H2O <=> 2'-Deoxyinosine 5'-phosphate + Diphosphate (R03531, EC 3.6.1.66). Catalysed by XTP/dITP diphosphohydrolase: rdgB.
2',3'-Cyclic AMP => 3'-AMP. 2',3'-Cyclic AMP + H2O <=> 3'-AMP (R03537, EC 3.1.4.16). Catalysed by 2',3'-cyclic-nucleotide 2'-phosphodiesterase / 3'-nucleotidase: Drose_28225.
3'-AMP => Adenosine. 3'-AMP + H2O <=> Adenosine + Orthophosphate (R01562, EC 3.1.3.6). Catalysed by 2',3'-cyclic-nucleotide 2'-phosphodiesterase / 3'-nucleotidase: Drose_28225; 5'/3'-nucleotidase: Drose_08645, Drose_22925.
2',3'-Cyclic GMP => Guanosine 3'-phosphate. 2',3'-Cyclic GMP + H2O <=> Guanosine 3'-phosphate (R05135, EC 3.1.4.16). Catalysed by 2',3'-cyclic-nucleotide 2'-phosphodiesterase / 3'-nucleotidase: Drose_28225.
Guanosine 3'-phosphate => Guanosine. Guanosine 3'-phosphate + H2O <=> Guanosine + Orthophosphate (R02148, EC 3.1.3.6). Catalysed by 2',3'-cyclic-nucleotide 2'-phosphodiesterase / 3'-nucleotidase: Drose_28225; 5'/3'-nucleotidase: Drose_08645, Drose_22925.
Sulfate => Adenylyl sulfate. ATP + Sulfate <=> Diphosphate + Adenylyl sulfate (R00529, EC 2.7.7.4). Catalysed by sulfate adenylyltransferase subunit 1: cysN (Drose_03855); sulfate adenylyltransferase subunit 2: cysD (Drose_03850).

## Modules complete in this genome
De novo purine biosynthesis, PRPP + glutamine => IMP (M00048)
Adenine ribonucleotide biosynthesis, IMP => ADP,ATP (M00049)
Purine degradation, xanthine => urea (M00546)
